Energy Metabolism in Alistipes inops 627
Subsystem of EMBL GEMs Alistipes inops 627, a genome-scale metabolic model of Alistipes inops 627. It holds 4 reactions and 3 genes.
The model file names no subsystems; reactions are grouped by the subsystem or pathway that their identifiers have in BiGG, VMH, KEGG or MetaCyc, so a group may be only a fragment of its pathway.

1. Quinon:iron(III) oxidoreductase
   2 Fe3+ [extracellular space] + Ubiquinol [cytosol] => 2 Fe2+ [extracellular space] + 2 H+ [extracellular space] + Ubiquinone [cytosol]

2. NADH dehydrogenase
   3 H+ [cytosol] + Nicotinamide adenine dinucleotide - reduced [cytosol] + Ubiquinone [cytosol] => Nicotinamide adenine dinucleotide [cytosol] + 2 H+ [extracellular space] + Ubiquinol [cytosol]
   Genes: WP_022063974.1

3. Ferredoxin NADH linked hydrogenase
   3 H+ + Nicotinamide adenine dinucleotide - reduced + Ferredoxin (reduced form 4:2) => 2 H2 + Nicotinamide adenine dinucleotide + Ferredoxin (oxidized form 4:2)  (cytosol)
   Genes: WP_022063974.1 and WP_035471364.1 and WP_035471366.1

4. Ferredoxin NADPH linked hydrogenase
   2 H2 + Nicotinamide adenine dinucleotide phosphate + Ferredoxin (oxidized form 4:2) <=> 3 H+ + Nicotinamide adenine dinucleotide phosphate - reduced + Ferredoxin (reduced form 4:2)  (cytosol)
   Genes: WP_022063974.1 and WP_035471364.1 and WP_035471366.1

Genes: WP_022063974.1, WP_035471364.1, WP_035471366.1